L-arginine degradation via ADI pathway in Veronia nyctiphanis

Class: Amino-acid degradation. Proteins placed by automatic annotation (unreviewed entries).

Sub-pathway: carbamoyl phosphate from L-arginine
Step 1 of 2: arginine deiminase (EC 3.5.3.6). Genes: arcA (CS022_22965, A0A4Q0YIK8)
  L-arginine + H2O = L-citrulline + NH4(+) [RHEA:19597]
